Alanine and aspartate metabolism in Lactobacillus rapi DSM 19907 JCM 15042
Subsystem of AGORA2 Lactobacillus rapi DSM 19907 JCM 15042, a genome-scale metabolic model of Lactobacillus rapi DSM 19907 JCM 15042, version 2.01. It holds 10 reactions and 15 genes.
Reactions are grouped by the subsystem they have in other AGORA2 strains.

1. Alanine glyoxylate aminotransferase (irreversible), EC 2.6.1.44
   L-alanine + glyoxylate -> Glycine + Pyruvate  (cytoplasm)
   Genes: FD12_RS05700 and FD12_RS05700

2. Alanine dehydrogenase (EC 1.4.1.1)
   L-alanine + H2O + NAD+ <-> H+ + NADH + Ammonium + Pyruvate  (cytoplasm)
   Genes: FD12_RS09910

3. Alanine Racemase, EC 5.1.1.1
   L-alanine <-> D-alanine  (cytoplasm)
   Genes: FD12_RS03160

4. D-alanine--D-alanine ligase (EC 6.3.2.4)
   2 D-alanine + ATP -> ADP + D-Alanyl-D-alanine + H+ + phosphate  (cytoplasm)

5. Argininosuccinate Lyase, EC 4.3.2.1
   N(omega)-(L-Arginino)succinate <-> L-arginine + Fumarate  (cytoplasm)
   Genes: FD12_RS02895

6. Argininosuccinate Synthase, EC 6.3.4.5
   L-aspartate + ATP + L-citrulline -> AMP + N(omega)-(L-Arginino)succinate + H+ + Diphosphate  (cytoplasm)
   Genes: FD12_RS02890

7. Asparagine Synthase (Glutamine-Hydrolysing), EC 6.3.5.4
   L-aspartate + ATP + L-glutamine + H2O -> AMP + L-asparagine + L-glutamate + H+ + Diphosphate  (cytoplasm)
   Genes: FD12_RS08290

8. L-Asparagine Amidohydrolase / Cyanoamino Acid Metabolism / Nitrogen Metabolism Ec:3.5.1.1 Ec:3.5.1.38
   L-asparagine + H2O -> L-aspartate + Ammonium  (cytoplasm)
   Genes: FD12_RS12970

9. L-aspartase, EC 4.3.1.1
   L-aspartate -> Fumarate + Ammonium  (cytoplasm)
   Genes: FD12_RS10625

10. Aspartate Transaminase, EC 2.6.1.1
   2-Oxoglutarate + L-aspartate <-> L-glutamate + Oxaloacetate  (cytoplasm)
   Genes: FD12_RS11795 or FD12_RS06235 or FD12_RS09045 or FD12_RS05150 or FD12_RS03765 or FD12_RS03995 or FD12_RS02325